RNA degradation in Brettanomyces bruxellensis
Subsystem of ecModel_batch (Yeast-Species-GEMs, ec_Dekkera_bruxellensis_GEM), a genome-scale metabolic model of Brettanomyces bruxellensis. It holds 4 reactions and 6 genes.

reaction | equation | compartment | EC | gene rule | PMID
phosphofructokinase (No1) | ATP + D-fructose 6-phosphate + 7.7809e-07 prot_A0A3F2XXQ1 → ADP + D-fructose 1,6-bisphosphate + H+ | cytoplasm | - | PFK1 [A0A3F2XXQ1_DEKBR] | -
phosphofructokinase (s7p) (No1) | ATP + sedoheptulose 7-phosphate + 7.7809e-07 prot_A0A3F2XXQ1 → ADP + H+ + sedoheptulose 1,7-bisphosphate | cytoplasm | - | PFK1 [A0A3F2XXQ1_DEKBR] | -
enolase | 2-phospho-D-glyceric acid → H2O + phosphoenolpyruvate | cytoplasm | 4.2.1.11 | ERR2 [A0A3F2XYX3_DEKBR] or ENO1 [YGR254W] or ENO2 [YHR174W] or ERR3 [YMR323W] or ERR1 [YOR393W] | -
enolase (reversible) | H2O + phosphoenolpyruvate → 2-phospho-D-glyceric acid | cytoplasm | 4.2.1.11 | ERR2 [A0A3F2XYX3_DEKBR] or ENO1 [YGR254W] or ENO2 [YHR174W] or ERR3 [YMR323W] or ERR1 [YOR393W] | -

Genes: ERR2, ENO1, ENO2, ERR3, ERR1, PFK1